Pathway: Carbon fixation in photosynthetic organisms - Fulvivirga ligni
KEGG pathway flw00710
Organism: Fulvivirga ligni (Prokaryotes > Bacteria > Bacteroidota > Fulvivirga)
Derived from the reference map by orthology, which does not show that the pathway is active here.
Class: Metabolism > Energy metabolism

CAM (Crassulacean acid metabolism), dark (module M00168, complete in this genome):
1) Phosphoenolpyruvate + CO2 => Oxaloacetate. Orthophosphate + Oxaloacetate <=> H2O + Phosphoenolpyruvate + CO2 (R00345, EC 4.1.1.31). Catalysed by phosphoenolpyruvate carboxylase: LVD16_27160.
2) Oxaloacetate => (S)-Malate. (S)-Malate + NAD+ <=> Oxaloacetate + NADH + H+ (R00342, EC 1.1.1.37). Catalysed by malate dehydrogenase: mdh (LVD16_26700).

Reductive pentose phosphate cycle (Calvin cycle) (module M00165, partly present):
1) CO2 + D-Ribulose 1,5-bisphosphate => 3-Phospho-D-glycerate. Reaction R00024. No gene is listed for this step.
2) 3-Phospho-D-glycerate => 3-Phospho-D-glyceroyl phosphate. ATP + 3-Phospho-D-glycerate <=> ADP + 3-Phospho-D-glyceroyl phosphate (R01512, EC 2.7.2.3). Catalysed by phosphoglycerate kinase: LVD16_20550.
3) 3-Phospho-D-glyceroyl phosphate => D-Glyceraldehyde 3-phosphate. D-Glyceraldehyde 3-phosphate + Orthophosphate + NAD+ <=> 3-Phospho-D-glyceroyl phosphate + NADH + H+ (R01061, EC 1.2.1.12). Catalysed by glyceraldehyde 3-phosphate dehydrogenase (phosphorylating): gap (LVD16_10995).
4) D-Glyceraldehyde 3-phosphate <=> Glycerone phosphate (R01015, EC 5.3.1.1). Catalysed by triosephosphate isomerase (TIM): tpiA (LVD16_02520).
5) D-Glyceraldehyde 3-phosphate + Glycerone phosphate => D-Fructose 1,6-bisphosphate. D-Fructose 1,6-bisphosphate <=> Glycerone phosphate + D-Glyceraldehyde 3-phosphate (R01068, EC 4.1.2.13). Catalysed by fructose-bisphosphate aldolase, class II: fbaA (LVD16_05515).
6) D-Fructose 1,6-bisphosphate => D-Fructose 6-phosphate. D-Fructose 1,6-bisphosphate + H2O <=> D-Fructose 6-phosphate + Orthophosphate (R00762, EC 3.1.3.11). Catalysed by fructose-1,6-bisphosphatase I: fbp (LVD16_07570).
7) D-Fructose 6-phosphate + D-Glyceraldehyde 3-phosphate <=> D-Erythrose 4-phosphate + D-Xylulose 5-phosphate (R01067, EC 2.2.1.1). Catalysed by transketolase: LVD16_11535, LVD16_23410.
8) D-Erythrose 4-phosphate + Glycerone phosphate => Sedoheptulose 1,7-bisphosphate. Sedoheptulose 1,7-bisphosphate <=> Glycerone phosphate + D-Erythrose 4-phosphate (R01829, EC 4.1.2.13). Catalysed by fructose-bisphosphate aldolase, class II: fbaA.
9) From the product of step 7: D-Erythrose 4-phosphate + D-Fructose 6-phosphate => Sedoheptulose 7-phosphate + D-Glyceraldehyde 3-phosphate. Sedoheptulose 7-phosphate + D-Glyceraldehyde 3-phosphate <=> D-Erythrose 4-phosphate + D-Fructose 6-phosphate (R08575, EC 2.2.1.2). Catalysed by transaldolase: fsa (LVD16_22645).
10) From the product of step 8: Sedoheptulose 1,7-bisphosphate => Sedoheptulose 7-phosphate. Reaction R01845. No gene is listed for this step.
11) Sedoheptulose 7-phosphate + D-Glyceraldehyde 3-phosphate <=> D-Ribose 5-phosphate + D-Xylulose 5-phosphate (R01641, EC 2.2.1.1). Catalysed by transketolase: LVD16_11535, LVD16_23410.
12) D-Ribose 5-phosphate <=> D-Ribulose 5-phosphate (R01056, EC 5.3.1.6). Catalysed by ribose 5-phosphate isomerase B: LVD16_23245.
13) From the product of step 11: D-Xylulose 5-phosphate => D-Ribulose 5-phosphate. D-Ribulose 5-phosphate <=> D-Xylulose 5-phosphate (R01529, EC 5.1.3.1). Catalysed by ribulose-phosphate 3-epimerase: rpe (LVD16_16165).
14) D-Ribulose 5-phosphate => D-Ribulose 1,5-bisphosphate. Reaction R01523. No gene is listed for this step.

Further reactions:
- Oxaloacetate => Phosphoenolpyruvate. ATP + Oxaloacetate <=> ADP + Phosphoenolpyruvate + CO2 (R00341, EC 4.1.1.49). Catalysed by phosphoenolpyruvate carboxykinase (ATP): pckA (LVD16_15195), pckA (LVD16_18180).
- (S)-Malate <=> Pyruvate + CO2. (S)-Malate + NADP+ <=> Pyruvate + CO2 + NADPH + H+ (R00216, EC 1.1.1.40). Catalysed by malate dehydrogenase (oxaloacetate-decarboxylating)(NADP+): LVD16_00815.

Other genes on the map:
- rpiB (LVD16_05850): ribose 5-phosphate isomerase

Modules complete in this genome:
- CAM (Crassulacean acid metabolism), dark (M00168)
